D-glucarate degradation in Burkholderia vietnamiensis G4

Class: Carbohydrate acid metabolism. Proteins placed by automatic annotation (unreviewed entries).

Sub-pathway: 2,5-dioxopentanoate from D-glucarate
Step 1 of 2: glucarate dehydratase (EC 4.2.1.40). Genes: Bcep1808_1081 (A4JCT9)
  D-glucarate = 5-dehydro-4-deoxy-D-glucarate + H2O [RHEA:14573]
Step 2 of 2: 5-dehydro-4-deoxyglucarate dehydratase (EC 4.2.1.41). Genes: Bcep1808_3561 (A4JJU5)
  5-dehydro-4-deoxy-D-glucarate + H(+) = 2,5-dioxopentanoate + CO2 + H2O [RHEA:24608]
